A KEGG organism pathway
Organism: Shewanella baltica OS195 (Prokaryotes > Bacteria > other Gammaproteobacteria > Shewanella)
Projected from a reference pathway through KEGG orthologs, so not all of it need apply to this organism.

## Genes
* Sbal195_R0001: 16S ribosomal RNA [K01977]
* Sbal195_R0007: 16S ribosomal RNA [K01977]
* Sbal195_R0017: 16S ribosomal RNA [K01977]
* Sbal195_R0024: 16S ribosomal RNA [K01977]
* Sbal195_R0033: 16S ribosomal RNA [K01977]
* Sbal195_R0040: 16S ribosomal RNA [K01977]
* Sbal195_R0094: 16S ribosomal RNA [K01977]
* Sbal195_R0140: 16S ribosomal RNA [K01977]
* Sbal195_R0149: 16S ribosomal RNA [K01977]
* Sbal195_R0154: 16S ribosomal RNA [K01977]
* Sbal195_R0002: 23S ribosomal RNA [K01980]
* Sbal195_R0011: 23S ribosomal RNA [K01980]
* Sbal195_R0019: 23S ribosomal RNA [K01980]
* Sbal195_R0027: 23S ribosomal RNA [K01980]
* Sbal195_R0034: 23S ribosomal RNA [K01980]
* Sbal195_R0041: 23S ribosomal RNA [K01980]
* Sbal195_R0091: 23S ribosomal RNA [K01980]
* Sbal195_R0139: 23S ribosomal RNA [K01980]
* Sbal195_R0148: 23S ribosomal RNA [K01980]
* Sbal195_R0153: 23S ribosomal RNA [K01980]
* Sbal195_R0004: 5S ribosomal RNA [K01985]
* Sbal195_R0012: 5S ribosomal RNA [K01985]
* Sbal195_R0020: 5S ribosomal RNA [K01985]
* Sbal195_R0028: 5S ribosomal RNA [K01985]
* Sbal195_R0030: 5S ribosomal RNA [K01985]
* Sbal195_R0035: 5S ribosomal RNA [K01985]
* Sbal195_R0042: 5S ribosomal RNA [K01985]
* Sbal195_R0090: 5S ribosomal RNA [K01985]
* Sbal195_R0138: 5S ribosomal RNA [K01985]
* Sbal195_R0147: 5S ribosomal RNA [K01985]
* Sbal195_R0152: 5S ribosomal RNA [K01985]
* Sbal195_2396: ribosomal protein S1 [K02945]
* Sbal195_1481: ribosomal protein S2 [K02967]
* Sbal195_0206: ribosomal protein S3 [K02982]
* Sbal195_0223: ribosomal protein S4 [K02986]
* Sbal195_0217: ribosomal protein S5 [K02988]
* Sbal195_0741: ribosomal protein S6 [K02990]
* Sbal195_0196: ribosomal protein S7 [K02992]
* Sbal195_0214: ribosomal protein S8 [K02994]
* Sbal195_0733: ribosomal protein S9 [K02996]
* Sbal195_0199: ribosomal protein S10 [K02946]
* Sbal195_0222: ribosomal protein S11 [K02948]
* Sbal195_0195: ribosomal protein S12 [K02950]
* Sbal195_0221: ribosomal protein S13 [K02952]
* Sbal195_0213: ribosomal protein S14 [K02954]
* Sbal195_3414: ribosomal protein S15 [K02956]
* Sbal195_1287: ribosomal protein S16 [K02959]
* Sbal195_0209: ribosomal protein S17 [K02961]
* Sbal195_0743: ribosomal protein S18 [K02963]
* Sbal195_0204: ribosomal protein S19 [K02965]
* Sbal195_1152: ribosomal protein S20 [K02968]
* Sbal195_1224: ribosomal protein S21 [K02970]
* Sbal195_0190: ribosomal protein L1 [K02863]
* Sbal195_0203: ribosomal protein L2 [K02886]
* Sbal195_0200: ribosomal protein L3 [K02906]
* Sbal195_0201: ribosomal protein L4/L1e [K02926]
* Sbal195_0212: ribosomal protein L5 [K02931]
* Sbal195_0215: ribosomal protein L6 [K02933]
* Sbal195_0744: ribosomal protein L9 [K02939]
* Sbal195_0191: ribosomal protein L10 [K02864]
* Sbal195_0189: ribosomal protein L11 [K02867]
* Sbal195_0192: ribosomal protein L7/L12 [K02935]
* Sbal195_0732: ribosomal protein L13 [K02871]
* Sbal195_0210: ribosomal protein L14 [K02874]
* Sbal195_0219: ribosomal protein L15 [K02876]
* Sbal195_0207: ribosomal protein L16 [K02878]
* Sbal195_0225: ribosomal protein L17 [K02879]
* Sbal195_0216: ribosomal protein L18 [K02881]
* Sbal195_1290: ribosomal protein L19 [K02884]
* Sbal195_2327: ribosomal protein L20 [K02887]
* Sbal195_1069: ribosomal protein L21 [K02888]
* Sbal195_0205: ribosomal protein L22 [K02890]
* Sbal195_0202: Ribosomal protein L25/L23 [K02892]
* Sbal195_0211: ribosomal protein L24 [K02895]
* Sbal195_1934: ribosomal protein L25 [K02897]
* Sbal195_1070: ribosomal protein L27 [K02899]
* Sbal195_0389: ribosomal protein L28 [K02902]
* Sbal195_0208: ribosomal protein L29 [K02904]
* Sbal195_0218: ribosomal protein L30 [K02907]
* Sbal195_0498: ribosomal protein L31 [K02909]
* Sbal195_1755: ribosomal protein L32 [K02911]
* Sbal195_0390: ribosomal protein L33 [K02913]
* Sbal195_4524: ribosomal protein L34 [K02914]
* Sbal195_2328: ribosomal protein L35 [K02916]

Name of this pathway: Ribosome - Shewanella baltica OS195
KEGG pathway sbn03010
Class: Genetic Information Processing > Translation
